EMBL GEMs Rhodococcus fascians A44A A44a: Vitamins and Cofactor Biosynthesis
Organism: Rhodococcus fascians A44A A44a
6 reactions and 4 genes.
The model file names no subsystems; reactions are grouped by the subsystem or pathway that their identifiers have in BiGG, VMH, KEGG or MetaCyc, so a group may be only a fragment of its pathway.

reaction | equation | compartment | EC | gene rule | PMID
ACPS: Acyl Carrier Protein Synthase | CoA + H2O -> 2 H+ + Pantetheine 4'-phosphate + Adenosine 3',5'-bisphosphate | cytosol | 3.6.1.- | WP_019662952.1 | -
HMPK2: Hydroxymethylpyrimidine kinase (CTP) | 4-Amino-5-hydroxymethyl-2-methylpyrimidine + CTP -> 4-Amino-2-methyl-5-phosphomethylpyrimidine + CDP + H+ | cytosol | - | WP_019666651.1 | -
HMPK3: Hydroxymethylpyrimidine kinase (UTP) | 4-Amino-5-hydroxymethyl-2-methylpyrimidine + UTP -> 4-Amino-2-methyl-5-phosphomethylpyrimidine + H+ + UDP | cytosol | - | WP_019666651.1 | -
HMPK4: Hydroxymethylpyrimidine kinase (GTP) | 4-Amino-5-hydroxymethyl-2-methylpyrimidine + GTP -> 4-Amino-2-methyl-5-phosphomethylpyrimidine + GDP + H+ | cytosol | - | WP_019666651.1 | -
MECDPDH4: 2C-methyl-D-erythritol 2,4 cyclodiphosphate dehydratase | 2-C-methyl-D-erythritol 2,4-cyclodiphosphate + H+ + Ferredoxin (reduced form 4:2) -> 1-hydroxy-2-methyl-2-(E)-butenyl 4-diphosphate + H2O + Ferredoxin (oxidized form 4:2) | cytosol | - | WP_019664228.1 | -
PPNCL: Phosphopantothenate-cysteine ligase | D-4'-Phosphopantothenate + CTP + L-Cysteine -> N-((R)-4-Phosphopantothenoyl)-L-cysteine + CDP + H+ + Phosphate | cytosol | 6.3.2.5 | WP_037181324.1 | -

Genes: WP_019662952.1, WP_019666651.1, WP_019664228.1, WP_037181324.1